# Valine, leucine and isoleucine biosynthesis - Lactiplantibacillus paraplantarum
KEGG pathway lpx00290
Organism: Lactiplantibacillus paraplantarum (Prokaryotes > Bacteria > Bacilli > Lactiplantibacillus)
Derived from the reference map by orthology, which does not show that the pathway is active here.
Class: Metabolism > Amino acid metabolism

Reactions:
  Pyruvate => (S)-2-Acetolactate. (S)-2-Acetolactate + CO2 <=> 2 Pyruvate (R00226, EC 2.2.1.6). Catalysed by acetolactate synthase I/II/III large subunit: ASU28_01150.
  3-Methyl-2-oxobutanoic acid => L-Valine. L-Valine + 2-Oxoglutarate <=> 3-Methyl-2-oxobutanoic acid + L-Glutamate (R01214, EC 2.6.1.42). Catalysed by branched-chain amino acid aminotransferase: ASU28_10315.
  2-Oxobutanoate => (S)-2-Aceto-2-hydroxybutanoate. Pyruvate + 2-Oxobutanoate <=> (S)-2-Aceto-2-hydroxybutanoate + CO2 (R08648, EC 2.2.1.6). Catalysed by acetolactate synthase I/II/III large subunit: ASU28_01150.
  (S)-3-Methyl-2-oxopentanoic acid => L-Isoleucine. L-Isoleucine + 2-Oxoglutarate <=> (S)-3-Methyl-2-oxopentanoic acid + L-Glutamate (R02199, EC 2.6.1.42). Catalysed by branched-chain amino acid aminotransferase: ASU28_10315.
  L-Leucine <=> 4-Methyl-2-oxopentanoate. L-Leucine + 2-Oxoglutarate <=> 4-Methyl-2-oxopentanoate + L-Glutamate (R01090, EC 2.6.1.42). Catalysed by branched-chain amino acid aminotransferase: ASU28_10315.
